A KEGG organism pathway
Organism: Methanothermobacter tenebrarum (Prokaryotes > Archaea > Methanobacteriota > Methanothermobacter)
Projected from a reference pathway through KEGG orthologs, so not all of it need apply to this organism.

## Reactions
- Acetoacetyl-CoA => Acetyl-CoA. 2 Acetyl-CoA <=> CoA + Acetoacetyl-CoA (R00238, EC 2.3.1.9). Catalysed by acetyl-CoA C-acetyltransferase: MTTB_05890.
- Enzyme N6-(dihydrolipoyl)lysine => Enzyme N6-(lipoyl)lysine. Enzyme N6-(dihydrolipoyl)lysine + NAD+ <=> Enzyme N6-(lipoyl)lysine + NADH + H+ (R07618, EC 1.8.1.4). Catalysed by dihydrolipoyl dehydrogenase: MTTB_13940.

Name of this pathway: Lysine degradation - Methanothermobacter tenebrarum
KEGG pathway mtee00310
Class: Metabolism > Amino acid metabolism
